Path2Models BMID000000140919: Pyruvate metabolism
Organism: Xenopus laevis
33 reactions and 62 genes.
The model assigns no subsystems; reactions are grouped by the KEGG pathway of their KEGG reaction, so a group may be only a fragment of its pathway. Arrows are two-way because the pipeline did not curate directions.

- succinate(2-) + Ubiquinone <=> Ubiquinol + fumarate(2-) in the intracellular. Succinate:ubiquinone oxidoreductase (EC 1.3.5.1), encoded by sdhb.S or sdha.S or sdha.L or sdhd.S or sdhd.L.
- CoA + acetoacetyl-CoA(4-) <=> 2 acetyl-CoA(4-) in the intracellular. Acetyl-CoA:acetyl-CoA C-acetyltransferase (EC 2.3.1.16, 2.3.1.9), encoded by acat2.L or acat2.S or MGC81403 or acat1.L or acat1.S.
- dihydrolipoylprotein + acetyl-CoA(4-) <=> CoA + [Dihydrolipoyllysine-residue acetyltransferase] S-acetyldihydrolipoyllysine in the intracellular. acetyl-CoA:enzyme N6-(dihydrolipoyl)lysine S-acetyltransferase (EC 2.3.1.12), encoded by dlat.L.
- H(+) + [Dihydrolipoyllysine-residue acetyltransferase] S-acetyldihydrolipoyllysine + Thiamine diphosphate <=> 2-Hydroxyethyl-ThPP + Enzyme N6-(lipoyl)lysine in the intracellular. R03270 (EC 1.2.4.1), encoded by pdhb.L or pdhb.S or pdha1.L or pdha1.S.
- H(+) + H(+) + pyruvate + Thiamine diphosphate <=> CO(2) + 2-Hydroxyethyl-ThPP in the intracellular. pyruvate:thiamin diphosphate acetaldehydetransferase (decarboxylating) (EC 1.2.4.1, 2.2.1.6, 4.1.1.1), encoded by pdhb.L or pdhb.S or pdha1.L or pdha1.S.
- H(+) + oxaloacetate + GTP <=> CO(2) + GDP(2-) + phosphoenolpyruvate in the intracellular. GTP:oxaloacetate carboxy-lyase (adding GTP;phosphoenolpyruvate-forming) (EC 4.1.1.32), encoded by pck1.S or pck1.L or pck2.L.
- H(+) + CO(2) + phosphoenolpyruvate + IDP <=> ITP(3-) + oxaloacetate in the intracellular. ITP:oxaloacetate carboxy-lyase (adding ITP; phosphoenolpyruvate-forming) (EC 4.1.1.32, 4.1.1.49), encoded by pck1.S or pck1.L or pck2.L.
- H(+) + NADH(2-) + oxaloacetate <=> NAD(+) + (S)-malate in the intracellular. (S)-malate:NAD+ oxidoreductase (EC 1.1.1.299, 1.1.1.37, 1.1.1.38), encoded by mdh1.S or mdh2.S or mdh2.L.
- NAD(+) + (S)-malate <=> NADH(2-) + CO(2) + pyruvate in the intracellular. (S)-malate:NAD+ oxidoreductase (decarboxylating) (EC 1.1.1.38, 1.1.1.39, 1.1.1.40, 4.1.1.3), encoded by me2.S or me3.L.
- CO(2) + pyruvate + NADPH <=> NADP(+) + (S)-malate in the intracellular. (S)-Malate:NADP+ oxidoreductase(oxaloacetate-decarboxylating) (EC 1.1.1.38, 1.1.1.39, 1.1.1.40, 4.1.1.3), encoded by me3.L.
- pyruvate + (S)-malate <=> (S)-lactate + oxaloacetate in the intracellular. (S)-Lactate:oxaloacetate oxidoreductase (EC 1.1.99.7), encoded by ldha.S or ldhb.S or ldhb.L or ldha.L.
- H(+) + NADH(2-) + pyruvate <=> (S)-lactate + NAD(+) in the intracellular. (S)-Lactate:NAD+ oxidoreductase (EC 1.1.1.27), encoded by ldha.S or ldhb.S or ldhb.L or ldha.L.
- 2 H(+) + pyruvate + 2 ferrocytochrome c <=> (S)-lactate + 2 ferricytochrome c in the intracellular. (S)-Lactate:ferricytochrome-c 2-oxidoreductase (EC 1.1.2.3), encoded by ldha.S or ldhb.S or ldhb.L or ldha.L.
- H2O + acetaldehyde + NAD(+) <=> 2 H(+) + NADH(2-) + acetate in the intracellular. Acetaldehyde:NAD+ oxidoreductase (EC 1.17.1.4, 1.2.1.18, 1.2.1.19, 1.2.1.21, 1.2.1.22, 1.2.1.24, 1.2.1.28, 1.2.1.3, 1.2.1.31, 1.2.1.32, 1.2.1.36, 1.2.1.39, 1.2.1.41, 1.2.1.46, 1.2.1.47, 1.2.1.48, 1.2.1.5, 1.2.1.69, 1.2.1.8, 1.5.1.12), encoded by aldh9a1.S or aldh3a2.S or aldh2.L or aldh7a1.L or aldh3a2.L or aldh16a1.S or aldh3b1.L or aldh1a3.L.
- H2O + NADP(+) + acetaldehyde <=> 2 H(+) + acetate + NADPH in the intracellular. Acetaldehyde:NADP+ oxidoreductase (EC 1.2.1.3, 1.2.1.4, 1.2.1.5), encoded by aldh3b1.L or aldh1a3.L or aldh9a1.S or aldh3a2.S or aldh2.L or aldh7a1.L or aldh3a2.L or aldh16a1.S.
- H2O + acetyl-CoA(4-) <=> H(+) + CoA + acetate in the intracellular. Acetyl-CoA hydrolase (EC 3.1.2.1), encoded by acot12.L.
- H(+) + acetate + ATP <=> diphosphate(3-) + acetyl AMP in the intracellular. ATP:acetate adenylyltransferase (EC 6.2.1.1), encoded by acss2.2.L.
- H(+) + AMP + acetyl-CoA(4-) <=> CoA + acetyl AMP in the intracellular. acetyl adenylate:CoA acetyltransferase (EC 6.2.1.1), encoded by acss2.2.L.
- H2O + acetyl phosphate(2-) <=> H(+) + acetate + phosphate in the intracellular. Acetyl phosphate phosphohydrolase (EC 3.6.1.7), encoded by acyp1.S.
- CoA + acetate + ATP <=> acetyl-CoA(4-) + ADP + phosphate in the intracellular. Acetate:CoA ligase (ADP-forming) (EC 6.2.1.13), encoded by acss2.2.L.
- CoA + pyruvate <=> acetyl-CoA(4-) + formate in the intracellular. Acetyl-CoA:formate C-acetyltransferase (EC 1.97.1.4, 2.3.1.54), encoded by dld.S or pdhb.L or dlat.L or pdhb.S or pdha1.L or pdhx.L or pdha1.S.
- H(+) + CO(2) + reduced ferredoxin + acetyl-CoA(4-) <=> CoA + oxidized ferredoxin + pyruvate in the intracellular. pyruvate:ferredoxin 2-oxidoreductase (CoA-acetylating) (EC 1.2.7.-, 1.2.7.1), encoded by dld.S or pdhb.L or dlat.L or pdhb.S or pdha1.L or pdhx.L or pdha1.S.
- pyruvate + ATP <=> H(+) + ADP + phosphoenolpyruvate in the intracellular. ATP:pyruvate 2-O-phosphotransferase (EC 2.7.1.40), encoded by 100037030 or pkm.L or pklr.L or pkm.S or nme3.S or nme2.S or nme4.L or nme3.L or nme5.L or nme4.S or nme6.S.
- pyruvate + ribonucleoside triphosphate <=> ribonucleoside diphosphate + phosphoenolpyruvate in the intracellular. NTP:pyruvate O2-phosphotransferase (EC 2.7.1.40), encoded by 100037030 or pkm.L or pklr.L or pkm.S.
- CO(2) + ADP + phosphoenolpyruvate <=> ATP + oxaloacetate in the intracellular. ATP:oxaloacetate carboxy-lyase (transphosphorylating;phosphoenolpyruvate-forming) (EC 4.1.1.49), encoded by pck1.S or pck1.L or pck2.L.
- pyruvate + ATP + bicarbonate <=> H(+) + oxaloacetate + ADP + phosphate in the intracellular. Pyruvate:carbon-dioxide ligase (ADP-forming) (EC 6.4.1.1), encoded by pc.L.
- H(+) + oxaloacetate + phosphate <=> CO(2) + H2O + phosphoenolpyruvate in the intracellular. phosphate:oxaloacetate carboxy-lyase (adding phosphate;phosphoenolpyruvate-forming) (EC 4.1.1.31), encoded by pck1.S or pck1.L or pck2.L.
- H(+) + oxaloacetate <=> CO(2) + pyruvate in the intracellular. oxaloacetate carboxy-lyase (pyruvate-forming) (EC 1.1.1.38, 1.1.1.40, 4.1.1.-, 4.1.1.3), encoded by pc.L.
- H2O + pyruvate + ATP <=> 2 H(+) + AMP + phosphoenolpyruvate + phosphate in the intracellular. ATP:pyruvate,water phosphotransferase (EC 2.7.9.2), encoded by 100037030 or pkm.L or pklr.L or pkm.S.
- H(+) + NADH(2-) + Enzyme N6-(lipoyl)lysine <=> dihydrolipoylprotein + NAD(+) in the intracellular. enzyme N6-(dihydrolipoyl)lysine:NAD+ oxidoreductase (EC 1.8.1.4), encoded by dld.S or dlst.S or ogdh.S or ogdh.L or ogdhl.L.
- H(+) + NADH(2-) + methylglyoxal <=> NAD(+) + (R)-lactaldehyde in the intracellular. (R)-Lactaldehyde:NAD+ oxidoreductase (EC 1.1.1.21, 1.1.1.78, 1.1.1.79), encoded by grhpr.S or grhpr.L.
- methylglyoxal + glutathione <=> (R)-S-lactoylglutathionate(1-) in the intracellular. (R)-S-Lactoylglutathione methylglyoxal-lyase (isomerizing) (EC 4.4.1.5), encoded by glo1.L or glo1.S.
- H(+) + (R)-lactate + glutathione <=> (R)-S-lactoylglutathionate(1-) + H2O in the intracellular. (R)-S-Lactoylglutathione hydrolase (EC 3.1.2.6), encoded by hagh.L or haghl.S.